Organism: Klebsiella aerogenes KCTC 2190. Proteins placed by automatic annotation (unreviewed entries).

Other members. Genes: purR (EAE_17785, A0A0H3FV56)

Pathway: purine nucleotide biosynthesis (purine metabolism) in Klebsiella aerogenes KCTC 2190.
